Chloroalkane and chloroalkene degradation in unclassified Eggerthella (metagenomic species pangenome msp_1131)
Subsystem of Gut microbiome atlas model msp_1131, a genome-scale metabolic model of unclassified Eggerthella (metagenomic species pangenome msp_1131). It holds 3 reactions.
The model file names no subsystems; reactions are grouped by the subsystem or pathway that their identifiers have in BiGG, VMH, KEGG or MetaCyc, so a group may be only a fragment of its pathway.

reaction | equation | compartment | EC | gene rule | PMID
rxn03552 | H2O + 3-Chloroallyl aldehyde => 3 H+ + trans-3-Chloroacrylic acid | cytosol | 1.2.1.3 | - | -
rxn03598: Chloroacetaldehyde:NAD+ oxidoreductase | H2O + NAD + 2-Chloroethanal => NADH + 2 H+ + Chloroacetic acid | cytosol | 1.2.1.3 | - | -
rxn06890 | H2O + cis-3-Chloroallyl aldehyde => 3 H+ + cis-3-Chloroacrylic acid | cytosol | 1.2.1.3 | - | -